A KEGG organism pathway
Organism: Streptococcus iners (Prokaryotes > Bacteria > Bacilli > Streptococcus)
The steps and any description are KEGG's general ones. This genome's genes are matched to them by orthology.
Only part of this genome's gene assignments is listed here.

Reactions
* Ammonia => L-Glutamine. ATP + L-Glutamate + Ammonia <=> ADP + Orthophosphate + L-Glutamine (R00253, EC 6.3.1.2). Catalysed by glutamine synthetase: glnA (PW252_00850).
* L-Glutamate <=> Ammonia. L-Glutamate + NADP+ + H2O <=> 2-Oxoglutarate + Ammonia + NADPH + H+ (R00248, EC 1.4.1.4). Catalysed by glutamate dehydrogenase (NADP+): gdhA (PW252_09975).

The pathway described above: Nitrogen metabolism - Streptococcus iners
KEGG pathway sins00910
Class: Metabolism > Energy metabolism
